Organism: Elaeis guineensis
Source: MapMan bin assignment (PLAZA 5.0)

NuA4 acetyltransferase complex (22):
p5.00_sc00003_p0097, p5.00_sc00008_p0277, p5.00_sc00017_p0091, p5.00_sc00036_p0182, p5.00_sc00037_p0094, p5.00_sc00040_p0046, p5.00_sc00040_p0047, p5.00_sc00054_p0076, p5.00_sc00054_p0077, p5.00_sc00055_p0061, p5.00_sc00074_p0086, p5.00_sc00096_p0081, p5.00_sc00106_p0007, p5.00_sc00109_p0016, p5.00_sc00118_p0066, p5.00_sc00134_p0068, p5.00_sc00169_p0011, p5.00_sc00198_p0018, p5.00_sc00199_p0017, p5.00_sc00212_p0005, p5.00_sc00212_p0006, p5.00_sc00866_p0003

Acetyltransferase (6):
p5.00_sc00036_p0141, p5.00_sc00071_p0074, p5.00_sc00019_p0260, p5.00_sc00356_p0008, p5.00_sc00296_p0006, p5.00_sc00019_p0258

MapMan bin: Chromatin organisation > post-translational histone modification > histone acetylation
Identifier: 12.3.1
Parent bin: Chromatin organisation > post-translational histone modification
Child terms with annotated genes: Chromatin organisation > post-translational histone modification > histone acetylation > NuA4 histone acetyltransferase complex (22); Chromatin organisation > post-translational histone modification > histone acetylation > histone acetyltransferase (HAC/HPCAT) (6)
